matairesinol biosynthesis

Organism: Ananas comosus
Source: PineappleCyc enzyme list, placed on PMN pathways by enzyme name (computationally predicted pathway/genome database)

Reaction steps:
1. 2 coniferyl alcohol + hydrogen peroxide => 2 coniferyl alcohol radical + 2 H2O (EC 1.11.1.7; RXN-17352)
   no enzyme is linked to this step in the database
2. 4 coniferyl alcohol + dioxygen => 4 coniferyl alcohol radical + 2 H2O (EC 1.10.3.2; RXN-17351)
   no enzyme is linked to this step in the database
3. 2 coniferyl alcohol radical => (+)-pinoresinol (EC 1.10.3.-; RXN-8677)
   no enzyme is linked to this step in the database
   follows step 1
4. H+ + (+)-pinoresinol + NADPH => (+)-lariciresinol + NADP+ (EC 1.23.1.1; RXN-8678)
   enzyme: (+)-pinoresinol reductase, encoded by Aco005975
5. (+)-lariciresinol + NADPH + H+ => (-)-secoisolariciresinol + NADP+ (EC 1.23.1.2; RXN-8679)
   enzyme: (+)-lariciresinol reductase, encoded by Aco005975
6. (-)-secoisolariciresinol + NAD+ => H+ + (3R,4R)-3,4-bis(4-hydroxy-3-methoxybenzyl)tetrahydro-2-furanol + NADH (EC 1.1.1; RXN-8680)
   no enzyme is linked to this step in the database
7. (3R,4R)-3,4-bis(4-hydroxy-3-methoxybenzyl)tetrahydro-2-furanol + NAD+ => H+ + (-)-matairesinol + NADH (EC 1.1.1.-; RXN-8681)
   no enzyme is linked to this step in the database
8. 2 coniferyl alcohol radical => (-)-pinoresinol (RXN-17353)
   no enzyme is linked to this step in the database
   follows step 2, 1
9. (-)-pinoresinol + NADPH + H+ => (-)-lariciresinol + NADP+ (EC 1.23.1.3; RXN-8683)
   enzyme: (+)-pinoresinol reductase, encoded by Aco005975
10. (-)-lariciresinol + NADPH + H+ => (+)-secoisolariciresinol + NADP+ (EC 1.23.1.4; RXN-8684)
   enzyme: (+)-lariciresinol reductase, encoded by Aco005975

Genes (1): Aco005975

Identifier: PWY-5466
Pathway class: Lignan Biosynthesis
Linked pathways: (+)-pinoresinol -> sesamin biosynthesis; coniferyl alcohol -> phenylpropanoid biosynthesis
Evidence in the reference record: computational

Summary (from the reference record of this pathway):
General background: Lignans are a group of dimeric and/or oligomeric plant natural compounds of phenylpropanoid origin. They represent a structurally highly diverse compound class that is characterized by a 8,8'-linkage found in the C6-C3 dimers of coniferyl alcohol or other cinnamoyl alcohols although other interunit linkages (e.g. 8-5', 8-O-4) may also occur. Lignans and lignins are biosynthesized in two major branches which descend from the phenylpropanoid pathway. During the conquest of land this pathway has been substantially advanced with consequences for derivative biosyntheses such as for lignins/lignans, hydrolyzable and condensed tannins and flavonoids. Lignans are widespread among the plant kingdom but have not been found in aquatic plants such as algae indicating their crucial contribution to adaptation and fitness of terrestrial plants [PMID 11423139]. The structural biopolymers lignins and lignans accomplish different tasks in plants, lignins are involved in structural support and lignans have been attributed to protection and defense as their primary physiological functions. Taken together lignins and lignans count for about 30% of carbon in vascular plants. Beside their recognized functions as defense compounds in plants some lignans have attracted the attention of scientists because of their application in medicine and human health. Lignans possess most effective health protective and curative properties and have been employed as antioxidants [PMID 14995053], anti-carcinogenic agents [PMID 10800470] [PMID 16311631] and phytoestrogens [PMID 15377220]. Lignans can be subdivided into several structural subfamilies. The matairesinol pathway is an excellent example for a pathway that not only contains several types of lignans but also gives rise to other lignan subfamilies. (+)-pinoresinol (a furofuran) is sequentially converted to (+)-lariciresinol (a benzylaryltetrahydrofuran), (-)-secoisolariciresinol (a dibenzylbutane) and (-)-matairesinol (a dibenzylbutyrolactone) which is an intermediate in the biosynthetic route towards podophyllotoxin (an aryltetrahydronaphthalene) (compare 6-methoxypodophyllotoxin biosynthesis). About the pathway: Most lignans are optically active which results from the stereo-specific linkage that builds the various dimers. The unique protein that mediates the regio- and stereospecificity of bimolecular phenoxy radical coupling to generate oligomeric lignans and polymeric lignins has been identified and characterized [PMID 8994027]. It could be demonstrated that this protein forms a multigene family in plants [PMID 12359517] which are not limited to the formation of lignans but has been found to be involved in other biosyntheses of various phenolics employing corresponding radicals. The protein named 'dirigent protein' (DP) does not express any catalytic activity and serves only to bind and orientate the coniferyl alcohol-derived free radicals [PMID 10859176] [PMID 16023845]. The first step of the biosynthesis therefore includes two proteins, one enzyme which may be a unspecific oxidase and/or laccase and the dirigent protein mediating the radical-radical coupling with two coniferyl alcohol radical substrates [PMID 12135368] [PMID 14992596]. Two distinct enzyme classes of (+)-pinoresinol/(+)-lariciresinol reductase (PLR) have been identified that catalyze the second step in the matairesinol biosynthesis. Those enzymes are bifunctional and catalyze the enantioselective reduction of (+)-pinoresinol and (+)-lariciresinol towards (-)-secoisolaricinol as discovered in Forsythia [PMID 8910615] - left branch of the pathway- or engenders the formation of the opposite enantiomer (+)-secoisolariciresinol from (-)-pinoresinol and (-)-lariciresinol intermediates as demonstrated in western red cedar [PMID 9872995] - right branch of the pathway. Those enantiospecific enzymes have also been found in different species of the same genus [PMID 15949826]. Another bifunctional enzyme, i.e. (-)-secoisolariciresinol dehydrogenase (SDH) affords the formation of (-)-matairesinol [PMID 2037574] via the stable intermediate (-)-lactol [PMID 11278426]. The reaction mechanism was investigated in detail by means of the crystallized protein and it was shown that a catalytic triad with a strictly conserved tyrosine residue [PMID 15653677] was essential for catalytic activity [PMID 16493463].
